# Glycine, serine and threonine metabolism - Nasibacterium caprae ZY210820
KEGG pathway ncap00260
Organism: Nasibacterium caprae ZY210820
Projected from a reference pathway through KEGG orthologs, so not all of it need apply to this organism.
Only part of this genome's gene assignments is listed here.
Class: Metabolism > Amino acid metabolism

Serine is derived from 3-phospho-D-glycerate, an intermediate of glycolysis, and glycine is derived from serine. Threonine is an essential amino acid, which animals cannot synthesize. In bacteria and plants, threonine is derived from aspartate.

## Reactions
* L-Serine => Pyruvate. L-Serine <=> Pyruvate + Ammonia (R00220, EC 4.3.1.19). Catalysed by threonine dehydratase: ilvA (LU301_04860).
* O-Phospho-L-serine => L-Serine. O-Phospho-L-serine + H2O <=> L-Serine + Orthophosphate (R00582, EC 3.1.3.3). Catalysed by phosphoserine phosphatase: serB (LU301_01490).
* Dihydrolipoylprotein => Lipoylprotein. Dihydrolipoylprotein + NAD+ <=> Lipoylprotein + NADH + H+ (R03815, EC 1.8.1.4). Catalysed by dihydrolipoyl dehydrogenase: lpdA (LU301_03350).
* L-Threonine => 2-Oxobutanoate. L-Threonine <=> 2-Oxobutanoate + Ammonia (R00996, EC 4.3.1.19). Catalysed by threonine dehydratase: ilvA.
